One subsystem of AGORA2 Allobaculum stercoricanis DSM 13633, a genome-scale metabolic model of Allobaculum stercoricanis DSM 13633, version 2.01: 31 reactions and 15 genes.

- AMP + ATP <-> 2 ADP in the cytosol. Adenylate Kinase (EC 2.7.4.3), encoded by ALLST_RS0107625.
- ATP -> 3,5-cyclic AMP(1-) + Diphosphate in the cytosol. Adenylate Cyclase (EC 4.6.1.1), encoded by ALLST_RS0109280 or ALLST_RS0109280.
- L-aspartate + GTP + IMP -> N6-(1,2-Dicarboxyethyl)-AMP + GDP + 2 H+ + phosphate in the cytosol. Adenylosuccinate Synthase (EC 6.3.4.4), encoded by ALLST_RS0106265.
- H2O + adenosine 3,5-bismonophosphate(4-) -> AMP + phosphate in the cytosol. 3, 5-Bisphosphate Nucleotidase (EC 3.1.3.7, 3.1.3.97), no gene assigned.
- ATP + Cytidine -> ADP + CMP + H+ in the cytosol. ATPcytidine 5-Phosphotransferase (EC 2.7.1.213, 2.7.1.48), encoded by ALLST_RS10490.
- Cytidine + GTP -> CMP + GDP + H+ in the cytosol. cytidine kinase (GTP) (EC 2.7.1.213, 2.7.1.48), encoded by ALLST_RS10490.
- Cytidine + ITP(3-) -> CMP + H+ + IDP(3-) in the cytosol. ITPcytidine 5-phosphotransferase (EC 2.7.4.14), encoded by cmk or ALLST_RS0108485.
- ATP + CMP <-> ADP + CDP in the cytosol. Cytidylate Kinase (CMP) (EC 2.7.4.14, 2.7.4.25), encoded by cmk or ALLST_RS0108485.
- ATP + CDP <-> ADP + CTP in the cytosol. Nucleoside-Diphosphate Kinase (ATP:CDP) (EC 2.7.4.6), no gene assigned.
- CTP + Reduced thioredoxin -> dCTP + H2O + Oxidized thioredoxin in the cytosol. ribonucleoside-triphosphate reductase (CTP) (EC 1.17.4.2), encoded by nrdD.
- ATP + dCDP <-> ADP + dCTP in the cytosol. Nucleoside-Diphosphate Kinase (ATP:dCDP) (EC 2.7.4.6), no gene assigned.
- ATP + dCMP <-> ADP + dCDP in the cytosol. Cytidylate Kinase (dCMP) (EC 2.7.4.13, 2.7.4.14, 2.7.4.25), encoded by ALLST_RS0108485 or cmk.
- ATP + dGMP <-> ADP + dGDP in the cytosol. Deoxyguanylate Kinase (dGMP:ATP) (EC 2.7.4.12, 2.7.4.13, 2.7.4.8), encoded by gmk.
- H2O + IMP + NAD+ -> H+ + NADH + Xanthosine 5-phosphate in the cytosol. IMP Dehydrogenase (EC 1.1.1.205), encoded by ALLST_RS0103695 or ALLST_RS0108565.
- ATP + L-glutamine + H2O + Xanthosine 5-phosphate -> AMP + L-glutamate + GMP + 2 H+ + Diphosphate in the cytosol. GMP Synthase (EC 6.3.5.2), encoded by guaA or guaA.
- ATP + GMP <-> ADP + GDP in the cytosol. Guanylate Kinase (GMP:ATP) (EC 2.7.4.8), encoded by gmk.
- dATP + GMP <-> dADP + GDP in the cytosol. guanylate kinase (GMPdATP) (EC 2.7.4.8), encoded by gmk.
- ATP + dAMP(2-) <-> ADP + dADP in the cytosol. ATP:AMP Phosphotransferase Ec:2.7.4.11, encoded by ALLST_RS0107625.
- ATP + GDP <-> ADP + GTP in the cytosol. Nucleoside-Diphosphate Kinase (ATP:GDP) (EC 2.7.4.6), no gene assigned.
- ATP + UDP <-> ADP + UTP in the cytosol. Nucleoside-Diphosphate Kinase (ATP:UDP) (EC 2.7.4.6), no gene assigned.
- ATP + Ammonium + UTP -> ADP + CTP + 2 H+ + phosphate in the cytosol. CTP Synthase (NH3) (EC 6.3.4.2), encoded by ALLST_RS0101345.
- Cytidine + UTP -> CMP + H+ + UDP in the cytosol. UTPcytidine 5-phosphotransferase (EC 2.7.1.48), encoded by ALLST_RS10490.
- Reduced thioredoxin + UTP -> dUTP + H2O + Oxidized thioredoxin in the cytosol. ribonucleoside-triphosphate reductase (UTP) (EC 1.17.4.2), encoded by nrdD.
- ATP + Reduced thioredoxin -> dATP + H2O + Oxidized thioredoxin in the cytosol. ribonucleoside-triphosphate reductase (ATP) (EC 1.17.4.2), encoded by nrdD.
- GTP + Reduced thioredoxin -> dGTP + H2O + Oxidized thioredoxin in the cytosol. ribonucleoside-triphosphate reductase (GTP) (EC 1.17.4.2), encoded by nrdD.
- dGTP + H2O -> Deoxyguanosine + triphosphate(5-) in the cytosol. Nucleoside triphosphate tripolyhydrolase (EC 3.1.5.1), encoded by ALLST_RS0109175.
- AMP + triphosphate(5-) <-> ADP + Diphosphate in the cytosol. adenylate kinase (Inorganic triphosphate) (EC 2.7.4.3), encoded by ALLST_RS0107625.
- dUMP + 5,10-Methylenetetrahydrofolate -> 7,8-Dihydrofolate + dTMP in the cytosol. Thymidylate Synthase (EC 2.1.1.45), encoded by thyA.
- ATP + dTMP -> ADP + dTDP in the cytosol. DTMP Kinase (EC 2.7.4.12, 2.7.4.13, 2.7.4.9), encoded by tmk.
- ATP + dTDP <-> ADP + dTTP in the cytosol. Nucleoside-Diphosphate Kinase (ATP:dTDP) (EC 2.7.4.6), no gene assigned.
- ATP + UMP <-> ADP + UDP in the cytosol. UMP Kinase (EC 2.7.4.14, 2.7.4.22, 2.7.4.4), no gene assigned.

Genes: ALLST_RS0107625, ALLST_RS0109280, ALLST_RS0106265, ALLST_RS0101345, ALLST_RS10490, cmk, ALLST_RS0108485, gmk, tmk, guaA, ALLST_RS0103695, ALLST_RS0108565, ALLST_RS0109175, nrdD, thyA

Subsystem: Nucleotide interconversion